# RNA processing > RNA modification > dihydrouridylation > tRNA dihydrouridine synthase

Organism: Zoysia japonica ssp. nagirizaki
Source: MapMan bin assignment (PLAZA 5.0)

Genes assigned to this bin (3):
- Zjn_sc00006.1.g07700.1.am.mkhc
- Zjn_sc00068.1.g02960.1.sm.mkhc
- Zjn_sc00187.1.g00110.1.sm.mkhc

Identifier: 16.5.4.1
Parent bin: RNA processing > RNA modification > dihydrouridylation
